MapMan bin: Multi-process regulation > G-protein-dependent signalling > heterotrimeric G-protein complex > canonical component alpha (GPA)
Species: Marchantia polymorpha
Database: MapMan bin assignment (MapMan store resource 538)
Identifier: 27.9.2.1
Parent bin: Multi-process regulation > G-protein-dependent signalling > heterotrimeric G-protein complex

Genes assigned to this bin (1):
- mapoly0023s0017
